Pathway: Steroid degradation - Halomonas cupida
KEGG pathway hck00984
Organism: Halomonas cupida (Prokaryotes > Bacteria > other Gammaproteobacteria > Halomonas)
The steps and any description are KEGG's general ones. This genome's genes are matched to them by orthology.
Class: Metabolism > Xenobiotics biodegradation and metabolism

Reactions:
- 3-[(3aS,4S,5R,7aS)-5-Hydroxy-7a-methyl-1-oxooctahydro-1H-inden-4-yl]-3-oxopropanoyl-CoA => Acetyl-CoA + (3aS,4S,5R,7aS)-5-Hydroxy-7a-methyl-1-oxooctahydro-1H-indene-4-carboxyl-CoA. 3-[(3aS,4S,5R,7aS)-5-Hydroxy-7a-methyl-1-oxooctahydro-1H-inden-4-yl]-3-oxopropanoyl-CoA + CoA <=> (3aS,4S,5R,7aS)-5-Hydroxy-7a-methyl-1-oxooctahydro-1H-indene-4-carboxyl-CoA + Acetyl-CoA (R13479, EC 2.3.1.16). Catalysed by acetyl-CoA acyltransferase: fadA (MRB56_16995).
- 9-Carboxy-6-methyl-3,7-dioxononanoyl-CoA => Acetyl-CoA + 7-Carboxy-4-methyl-5-oxoheptanoyl-CoA. 9-Carboxy-6-methyl-3,7-dioxononanoyl-CoA + CoA <=> 7-Carboxy-4-methyl-5-oxoheptanoyl-CoA + Acetyl-CoA (R13483, EC 2.3.1.16). Catalysed by acetyl-CoA acyltransferase: fadA.
- 3,24-Dioxocholest-4-en-26-oyl-CoA => Propanoyl-CoA + 3-Oxochol-4-en-24-oyl-CoA. 3,24-Dioxocholest-4-en-26-oyl-CoA + CoA <=> 3-Oxochol-4-en-24-oyl-CoA + Propanoyl-CoA (R13467, EC 2.3.1.16). Catalysed by acetyl-CoA acyltransferase: fadA.
- 3,22-Dioxochol-4-en-24-oyl-CoA => Acetyl-CoA + 3-Oxopregnene-20-carboxyl-CoA. 3,22-Dioxochol-4-en-24-oyl-CoA + CoA <=> 3-Oxopregnene-20-carboxyl-CoA + Acetyl-CoA (R13471, EC 2.3.1.16). Catalysed by acetyl-CoA acyltransferase: fadA.
